# ATP-dependent chromatin remodeling - Gorilla gorilla gorilla (western lowland gorilla)
KEGG pathway ggo03082
Organism: Gorilla gorilla gorilla (western lowland gorilla) (Eukaryotes > Animals > Mammals > Primates)
Derived from the reference map by orthology, which does not show that the pathway is active here.
Class: Genetic Information Processing > Chromosome

[Genes]
POLE3 (101130047): DNA polymerase epsilon subunit 3 [K02326; EC 2.7.7.7]
RUVBL1 (101146247): ruvB-like 1 [K04499; EC 5.6.2.4]
UCHL5 (101125016): ubiquitin carboxyl-terminal hydrolase isozyme L5 isoform X1 [K05610; EC 3.4.19.12]
ACTG1 (101125802): actin, cytoplasmic 2 [K05692]
ACTB (101127752): actin [K05692]
101152821: LOW QUALITY PROTEIN: actin-like [K05692]
HDAC1 (101151959): histone deacetylase 1 isoform X1 [K06067; EC 3.5.1.98]
HDAC2 (109023024): histone deacetylase 2 isoform X1 [K06067; EC 3.5.1.98]
TRRAP (101134713): transformation\/transcription domain-associated protein isoform X1 [K08874]
YY1 (101146491): transcriptional repressor protein YY1 [K09201]
RBBP4 (101124506): histone-binding protein RBBP4 isoform X1 [K10752]
129534111: LOW QUALITY PROTEIN: histone-binding protein RBBP4-like [K10752]
101123911: histone H2A type 2-A [K11251]
H2AC20 (101125738): histone H2A type 2-C [K11251]
101126098: histone H2A type 2-B [K11251]
101127003: histone H2A type 1 [K11251]
H2AC17 (101127738): histone H2A type 1 [K11251]
H2AC4 (101129166): histone H2A type 1-B [K11251]
101129330: histone H2A-Bbd type 2\/3 [K11251]
MACROH2A1 (101131222): core histone macro-H2A.1 isoform X1 [K11251]
H2AJ (101131632): histone H2A.J [K11251]
H2AC25 (101131885): histone H2A type 3 [K11251]
H2AC6 (101133280): histone H2A type 1-C [K11251]
H2AC11 (101133882): histone H2A type 1 [K11251]
101134814: histone H2A type 1-H [K11251]
MACROH2A2 (101135339): core histone macro-H2A.2 [K11251]
101136257: histone H2A type 1-D [K11251]
101138472: histone H2A type 1-B [K11251]
H2AZ1 (101140733): histone H2A.Z [K11251]
101141751: histone H2A type 1-J [K11251]
101142869: histone H2A type 1 [K11251]
101144335: histone H2A type 1-H-like [K11251]
H2AX (101144401): histone H2AX [K11251]
101151967: histone H2A type 2-A [K11251]
H2AZ2 (101152776): histone H2A.V isoform X1 [K11251]
H2AC1 (101154087): histone H2A type 1-A [K11251]
109023047: histone H2A type 1 [K11251]
H2AB1 (115932133): histone H2A-Bbd type 2\/3 [K11251]
115932200: histone H2A-Bbd type 2\/3 [K11251]
129524322: histone H2A.Z-like [K11251]
H2AL3 (129529901): histone H2A-like 3 [K11251]
KAT5 (101151018): histone acetyltransferase KAT5 isoform X2 [K11304; EC 2.3.1.48]
ING3 (101136878): inhibitor of growth protein 3 isoform X1 [K11319]
EP400 (101148254): E1A-binding protein p400 isoform X1 [K11320; EC 5.6.2.-]
BRD8 (101148426): bromodomain-containing protein 8 isoform X9 [K11321]
EPC2 (101128660): enhancer of polycomb homolog 2 isoform X1 [K11322]
EPC1 (101138259): enhancer of polycomb homolog 1 isoform X2 [K11322]
DMAP1 (101139101): DNA methyltransferase 1-associated protein 1 [K11324]
RUVBL2 (101153954): RuvB-like 2 isoform X1 [K11338; EC 5.6.2.3]
101129996: mortality factor 4-like protein 1 [K11339]
MORF4L1 (101144671): mortality factor 4-like protein 1 isoform X2 [K11339]
ACTL6A (101147678): actin-like protein 6A isoform X1 [K11340]
YEATS4 (101134645): YEATS domain-containing protein 4 isoform X1 [K11341]
MORF4L2 (101133311): mortality factor 4-like protein 2 [K11342]
MRGBP (101128846): MRG\/MORF4L-binding protein isoform X2 [K11343]
MEAF6 (101145116): chromatin modification-related protein MEAF6 isoform X1 [K11344]
MBD2 (101129781): methyl-CpG-binding domain protein 2 isoform X1 [K11590]
MBD3 (129528818): methyl-CpG-binding domain protein 3 isoform X1 [K11591]
CHD3 (101137448): chromodomain-helicase-DNA-binding protein 3 isoform X15 [K11642; EC 5.6.2.-]
CHD4 (101144164): chromodomain-helicase-DNA-binding protein 4 isoform X11 [K11643; EC 5.6.2.-]
SMARCA4 (101141278): transcription activator BRG1 isoform X1 [K11647; EC 5.6.2.-]
SMARCA2 (101141785): probable global transcription activator SNF2L2 isoform X1 [K11647; EC 5.6.2.-]
SMARCB1 (101144592): SWI/SNF-related matrix-associated actin-dependent regulator of chromatin subfamily [K11648]
SMARCC2 (101138897): SWI\/SNF complex subunit SMARCC2 isoform X6 [K11649]
SMARCC1 (101140851): SWI\/SNF complex subunit SMARCC1 [K11649]
SMARCD1 (101133358): SWI\/SNF-related matrix-associated actin-dependent regulator of chromatin subfamily D member 1 isoform X1 [K11650]
SMARCD2 (101153336): SWI\/SNF-related matrix-associated actin-dependent regulator of chromatin subfamily D member 2 isoform X1 [K11650]
SMARCD3 (101153513): SWI\/SNF-related matrix-associated actin-dependent regulator of chromatin subfamily D member 3 isoform X1 [K11650]
SMARCE1 (101153113): SWI\/SNF-related matrix-associated actin-dependent regulator of chromatin subfamily E member 1 isoform X1 [K11651]
ACTL6B (129534762): actin-like protein 6B [K11652]
ARID1B (101128485): AT-rich interactive domain-containing protein 1B isoform X6 [K11653]
ARID1A (101131022): AT-rich interactive domain-containing protein 1A isoform X1 [K11653]
SMARCA5 (101150686): SWI\/SNF-related matrix-associated actin-dependent regulator of chromatin subfamily A member 5 [K11654; EC 5.6.2.-]
BAZ1A (101126381): bromodomain adjacent to zinc finger domain protein 1A isoform X1 [K11655]
CHRAC1 (101133801): chromatin accessibility complex protein 1 isoform X2 [K11656]
RSF1 (101140695): remodeling and spacing factor 1 isoform X1 [K11657]
BAZ1B (101142767): tyrosine-protein kinase BAZ1B [K11658]
RBBP7 (109025198): histone-binding protein RBBP7 isoform X2 [K11659]
MTA1 (101134898): metastasis-associated protein MTA1 isoform X1 [K11660]
MTA3 (101147650): metastasis-associated protein MTA3 isoform X1 [K11660]
MTA2 (101150509): metastasis-associated protein MTA2 [K11660]
SRCAP (101124936): helicase SRCAP isoform X1 [K11661; EC 5.6.2.-]
ACTR6 (101141223): actin-related protein 6 [K11662]
ZNHIT1 (101151210): zinc finger HIT domain-containing protein 1 [K11663]
VPS72 (109025965): vacuolar protein sorting-associated protein 72 homolog [K11664]
INO80 (101133138): chromatin-remodeling ATPase INO80 [K11665; EC 5.6.2.-]
INO80B (101147893): INO80 complex subunit B isoform X1 [K11666]
INO80C (101139554): INO80 complex subunit C isoform X2 [K11667]
INO80D (101134427): INO80 complex subunit D isoform X2 [K11668]
INO80E (101126511): INO80 complex subunit E isoform X1 [K11669]
TFPT (129528688): TCF3 fusion partner [K11670]
NFRKB (101124157): nuclear factor related to kappa-B-binding protein isoform X4 [K11671]
ACTR5 (101128725): actin-related protein 5 isoform X1 [K11672]
ACTR8 (101142600): actin-related protein 8 isoform X1 [K11673]
MCRS1 (101153555): microspherule protein 1 isoform X1 [K11674]
BRD7 (101126622): bromodomain-containing protein 7 isoform X5 [K11723]
SMARCA1 (101146431): probable global transcription activator SNF2L1 isoform X1 [K11727; EC 5.6.2.-]
BPTF (101132650): nucleosome-remodeling factor subunit BPTF isoform X1 [K11728]
PBRM1 (101138781): protein polybromo-1 isoform X6 [K11757]
ARID2 (101145758): AT-rich interactive domain-containing protein 2 isoform X1 [K11765]
DPF2 (101143048): zinc finger protein ubi-d4 isoform X2 [K13196]
BAZ2A (101150403): bromodomain adjacent to zinc finger domain protein 2A isoform X5 [K15224]
SS18L1 (101123875): calcium-responsive transactivator isoform X1 [K15623]
SS18 (101141273): protein SSXT isoform X2 [K15623]
109026103: protein SSXT-like [K15623]
BRD9 (101129884): bromodomain-containing protein 9 isoform X2 [K22184]
PHF10 (101150833): PHD finger protein 10 isoform X1 [K22197]
DPF3 (101130950): zinc finger protein DPF3 [K22198]
DPF1 (101134819): zinc finger protein neuro-d4 isoform X5 [K22198]
GATAD2B (101148111): transcriptional repressor p66-beta isoform X1 [K23194]
GATAD2A (101150714): transcriptional repressor p66-alpha isoform X11 [K23194]
PHF6 (101130285): PHD finger protein 6 isoform X2 [K23310]
BACC1 (101139547): chromatin complexes subunit BAP18 isoform X1 [K23406]
BCL7A (101125407): B-cell CLL\/lymphoma 7 protein family member A isoform X1 [K25605]
BCL7B (101143124): B-cell CLL\/lymphoma 7 protein family member B [K25605]
101146971: B-cell CLL\/lymphoma 7 protein family member C isoform X3 [K25605]
BICRA (101136508): BRD4-interacting chromatin-remodeling complex-associated protein isoform X1 [K25612]
BICRAL (101144953): BRD4-interacting chromatin-remodeling complex-associated protein-like [K25613]
CECR2 (101148699): chromatin remodeling regulator CECR2 isoform X1 [K25830]
BAZ2B (101132130): bromodomain adjacent to zinc finger domain protein 2B isoform X1 [K26167]
CDK2AP1 (101133367): cyclin-dependent kinase 2-associated protein 1 isoform X3 [K26454]
CDK2AP2 (101139010): cyclin-dependent kinase 2-associated protein 2 isoform X1 [K26455]
